Heparan sulfate biosynthesis in Tauraco erythrolophus

Class: Glycan metabolism. Proteins placed by automatic annotation (unreviewed entries).

Member: protein xylosyltransferase (EC 2.4.2.26). Genes: N340_04009 (A0A093BME1), N340_10348 (A0A093EIR0)
  L-seryl-[protein] + UDP-alpha-D-xylose = 3-O-(beta-D-xylosyl)-L-seryl-[protein] + UDP + H(+) [RHEA:50192]
Other members. Genes: N340_09516 (A0A093CQF0), N340_09193 (A0A093D1K7), N340_14231 (A0A093DRL3)
